Gut microbiome atlas model msp_1056: Primary bile acid biosynthesis
Organism: unclassified Sutterella (metagenomic species pangenome msp_1056)
4 reactions.
The model file names no subsystems; reactions are grouped by the subsystem or pathway that their identifiers have in BiGG, VMH, KEGG or MetaCyc, so a group may be only a fragment of its pathway.

1. Taurocholate amidohydrolase, EC 3.5.1.24
   H2O + Taurocholate <=> Taurine + Cholate  (cytosol)

2. chenodeoxycholoyltaurine amidohydrolase, EC 3.5.1.24, 3.5.1.74
   H2O + Taurochenodeoxycholate <=> Taurine + Chenodiol  (cytosol)

3. Glycochenodeoxycholate amidohydrolase, EC 3.5.1.24
   H2O + Glycochenodeoxycholate <=> Glycine + Chenodiol  (cytosol)

4. Glycocholate amidohydrolase, EC 3.5.1.24
   H2O + Glycocholate <=> Glycine + Cholate  (cytosol)